IMP biosynthesis via salvage pathway in Otus sunia

Class: Purine metabolism. Proteins placed by automatic annotation (unreviewed entries).

Sub-pathway: IMP from AMP
Step 1 of 1: AMP deaminase (EC 3.5.4.6). Genes: ENSOSUG00000009517.1 (A0A8C8AYH5), ENSOSUG00000009560.1 (A0A8C8AYR5), ENSOSUG00000009722.1 (A0A8C8B146)
  AMP + H2O + H(+) = IMP + NH4(+) [RHEA:14777]

Sub-pathway: IMP from hypoxanthine
Step 1 of 1: hypoxanthine phosphoribosyltransferase (EC 2.4.2.8). Genes: ENSOSUG00000015221.1 (A0A8C8BJI5)
  IMP + diphosphate = hypoxanthine + 5-phospho-alpha-D-ribose 1-diphosphate [RHEA:17973]
Step 1 of 1: hypoxanthine phosphoribosyltransferase (EC 2.4.2.8). Genes: ENSOSUG00000002443.1 (A0A8C8AF98), ENSOSUG00000004606.1 (A0A8C8AGV6)
  GMP + diphosphate = guanine + 5-phospho-alpha-D-ribose 1-diphosphate [RHEA:25424]
  IMP + diphosphate = hypoxanthine + 5-phospho-alpha-D-ribose 1-diphosphate [RHEA:17973]

Not placed at a step:
Other members. Genes: ENSOSUG00000009722.1 (A0A8C8EBJ6)
